Chlorella Ohadii GEM (fayazsoleymani/c_ohadii_GEM): plasmalogen biosynthesis
Organism: Chlorella ohadii
6 reactions and 9 genes.

reaction | equation | compartment | EC | gene rule | PMID
RXN-8365: 1-16:0-2-18:2-digalactosyldiacylglycerol desaturase | 1-16:0-2-18:2-digalactosyldiacylglycerol + 2 Reduced-ferredoxins + 2 H+ + oxygen → 1-16:0-2-18:3-digalactosyldiacylglycerol + 2 Oxidized-ferredoxins + 2 H2O | thylakoidPlastid | 1.14.19.35 | KAI7841385.1 | -
RXN-17913: 5'-App5'-DNA adenylate hydrolase | A-5-prime-PP-5-prime-DNA + H2O → 5-Phospho-terminated-DNAs + AMP + 2 H+ | cytoplasm | 3.6.1.71 | KAI7843036.1 | -
OROTPDECARB-RXN: orotidine-5'-phosphate decarboxylase;orotidine 5'-phosphate decarboxylase | orotidine 5'-phosphate + H+ → CO2 + UMP | thylakoidPlastid | 4.1.1.23 | KAI7841353.1 | -
RXN-15881: L-cysteine desulfurase | L-cysteine + L-Cysteine-Desulfurases → L-alanine + Persulfurated-L-cysteine-desulfurases | cytoplasm | 2.8.1.7 | KAI7844863.1 | -
ACETOACETATE--COA-LIGASE-RXN: Acetoacetate:CoA ligase (AMP-forming) | ATP + coenzyme A + acetoacetate → AMP + diphosphate + acetoacetyl-CoA | peroxisome | 6.2.1.16 | KAI7841884.1 | -
GLYCERALDEHYDE-DEHYDRO-RXN: D-glyceraldehyde dehydrogenase | Acceptor + D-glyceraldehyde + H2O → Donor-H2 + H+ + (R)-glycerate | cytoplasm | 1.2.99.8 | KAI7838277.1 or KAI7843054.1 or KAI7843680.1 or KAI7845087.1 | -